One subsystem of Gut microbiome atlas model msp_1908, a genome-scale metabolic model of unclassified Clostridioides (metagenomic species pangenome msp_1908): 8 reactions.
The model file names no subsystems; reactions are grouped by the subsystem or pathway that their identifiers have in BiGG, VMH, KEGG or MetaCyc, so a group may be only a fragment of its pathway.

1. butyraldehyde:NAD+ oxidoreductase (CoA-acetylating), EC 1.2.1.10, 1.2.1.57
   NAD + CoA + Butanal -> NADH + H+ + Butyryl-CoA  (cytosol)

2. Butanoyl-CoA:orthophosphate butanoyltransferase, EC 2.3.1.19
   Phosphate + H+ + Butyryl-CoA <-> CoA + Butanoylphosphate  (cytosol)

3. ATP:butyrate 1-phosphotransferase, EC 2.7.2.7
   ADP + Butanoylphosphate -> ATP + H+ + Butyrate  (cytosol)

4. Acetoacetyl-CoA hydrolase, EC 3.1.2.11
   H2O + Acetoacetyl-CoA -> CoA + H+ + Acetoacetate  (cytosol)

5. rxn02527, EC 1.1.1.-
   NADH + H+ + Butanal -> NAD + n-Butanol  (cytosol)

6. rxn02528, EC 1.1.1.-
   NADPH + H+ + Butanal <-> NADP + n-Butanol  (cytosol)

7. rxn02768, EC 4.2.1.-
   H2O + Glutaconyl-1-CoA <-> 2-Hydroxyglutaryl-CoA  (cytosol)

8. (E)-Glutaconate CoA-transferase, EC 2.8.3.12
   Acetyl-CoA + 2-Hydroxyglutarate <-> Acetate + 2-Hydroxyglutaryl-CoA  (cytosol)

Subsystem: Butanoate metabolism